A KEGG organism pathway
Organism: Iamia sp. SCSIO 61187 (Prokaryotes > Bacteria > Actinomycetota > Iamia)
Projected from a reference pathway through KEGG orthologs, so not all of it need apply to this organism.

Reaction sequence 1
(1) L-Aspartate => Iminoaspartate. L-Aspartate + Oxygen <=> Iminoaspartate + Hydrogen peroxide (R00481, EC 1.4.3.16). Catalysed by L-aspartate oxidase: nadB (HC251_20695). Alternatively: L-Aspartate + NAD+ <=> Iminoaspartate + NADH + H+ (R07410, EC 1.4.1.21). Catalysed by aspartate dehydrogenase: HC251_17465. Alternatively: L-Aspartate + NADP+ <=> Iminoaspartate + NADPH + H+ (R07407, EC 1.4.1.21). Catalysed by aspartate dehydrogenase: HC251_17465.
(2) Iminoaspartate => Quinolinate. Quinolinate + 2 H2O + Orthophosphate <=> Iminoaspartate + Glycerone phosphate (R04292, EC 2.5.1.72). Catalysed by quinolinate synthase: HC251_13310.
(3) Quinolinate => Nicotinate D-ribonucleotide. Nicotinate D-ribonucleotide + Diphosphate + CO2 <=> Quinolinate + 5-Phospho-alpha-D-ribose 1-diphosphate (R03348, EC 2.4.2.19). Catalysed by nicotinate-nucleotide pyrophosphorylase (carboxylating): nadC (HC251_03620).
(4) Nicotinate D-ribonucleotide <=> Deamino-NAD+. ATP + Nicotinate D-ribonucleotide <=> Diphosphate + Deamino-NAD+ (R03005, EC 2.7.7.18). Catalysed by nicotinate-nucleotide adenylyltransferase: HC251_14250.
(5) Deamino-NAD+ => NAD+. ATP + Deamino-NAD+ + L-Glutamine + H2O <=> AMP + Diphosphate + NAD+ + L-Glutamate (R00257, EC 6.3.5.1). Catalysed by NAD+ synthase (glutamine-hydrolysing): HC251_21080.

Further reactions
  Succinate semialdehyde => Succinate. Succinate semialdehyde + NAD+ + H2O <=> Succinate + NADH + H+ (R00713, EC 1.2.1.16). Catalysed by succinate-semialdehyde dehydrogenase / glutarate-semialdehyde dehydrogenase: HC251_13120.
  Succinate semialdehyde => Succinate. Succinate semialdehyde + NADP+ + H2O <=> Succinate + NADPH + H+ (R00714, EC 1.2.1.16, 1.2.1.79). Catalysed by succinate-semialdehyde dehydrogenase / glutarate-semialdehyde dehydrogenase: HC251_13120.
  Nicotinate D-ribonucleotide <=> Nicotinate. Nicotinate D-ribonucleotide + Diphosphate + ADP + Orthophosphate <=> Nicotinate + 5-Phospho-alpha-D-ribose 1-diphosphate + ATP + H2O + H+ (R01724, EC 6.3.4.21). Catalysed by nicotinate phosphoribosyltransferase: HC251_15085.
  Nicotinate D-ribonucleotide => Nicotinate D-ribonucleoside. Nicotinate D-ribonucleotide + H2O <=> Nicotinate D-ribonucleoside + Orthophosphate (R03346, EC 3.1.3.5). Catalysed by 5'-nucleotidase: HC251_23295; 5'/3'-nucleotidase: HC251_02215, surE (HC251_08205).
  Nicotinate D-ribonucleoside <=> Nicotinate. Nicotinate D-ribonucleoside + Orthophosphate <=> Nicotinate + alpha-D-Ribose 1-phosphate + H+ (R02295, EC 2.4.2.1). Catalysed by purine-nucleoside phosphorylase: deoD (HC251_10155).
  Nicotinamide D-ribonucleotide <=> NAD+. ATP + Nicotinamide D-ribonucleotide <=> Diphosphate + NAD+ (R00137, EC 2.7.7.18). Catalysed by nicotinate-nucleotide adenylyltransferase: HC251_14250.
  NAD+ => NADP+. ATP + NAD+ <=> ADP + NADP+ (R00104, EC 2.7.1.23). Catalysed by NAD+ kinase: HC251_10570.
  NAD+ => Nicotinamide. NAD+ + Histone N6-acetyl-L-lysine + H2O <=> Nicotinamide + Histone-L-lysine + O-Acetyl-ADP-ribose + H+ (R10633, EC 2.3.1.286). Catalysed by NAD-dependent protein deacetylase/lipoamidase: HC251_07975.
  NAD+ => Nicotinamide. NAD+ + Protein N6-acetyl-L-lysine + H2O <=> Nicotinamide + Protein lysine + O-Acetyl-ADP-ribose + H+ (R10634, EC 2.3.1.286). Catalysed by NAD-dependent protein deacetylase/lipoamidase: HC251_07975.
  Nicotinamide D-ribonucleotide => Nicotinate D-ribonucleotide. Nicotinamide D-ribonucleotide + H2O <=> Nicotinate D-ribonucleotide + Ammonia (R02322, EC 3.5.1.42). Catalysed by nicotinamide-nucleotide amidase: HC251_05100.
  Nicotinamide D-ribonucleotide => Nicotinamide-beta-riboside. Nicotinamide D-ribonucleotide + H2O <=> Nicotinamide-beta-riboside + Orthophosphate (R02323, EC 3.1.3.5). Catalysed by 5'-nucleotidase: HC251_23295; 5'/3'-nucleotidase: HC251_02215, surE.
  Nicotinamide-beta-riboside <=> Nicotinamide. Nicotinamide-beta-riboside + Orthophosphate <=> Nicotinamide + alpha-D-Ribose 1-phosphate (R02294, EC 2.4.2.1). Catalysed by purine-nucleoside phosphorylase: deoD.

Name of this pathway: Nicotinate and nicotinamide metabolism - Iamia sp. SCSIO 61187
KEGG pathway iam00760
Class: Metabolism > Metabolism of cofactors and vitamins

Modules complete in this genome
  NAD biosynthesis, aspartate => quinolinate => NAD (M00115)
